Reactions with no subsystem in synthetic bacterium JCVI-Syn3A
Subsystem of mmsyn_V5_bmb_sw_exnh3_04 (SystemsBioinformatics/ecmtool), a genome-scale metabolic model of synthetic bacterium JCVI-Syn3A. It holds 63 reactions and 41 genes.

1. GAPDP
   Glyceraldehyde 3-phosphate + H2O + NADP+ → 3-Phospho-D-glycerate + 2 H+ + NADPH  (cytosol)
   Genes: MMSYN1_0451

2. PGK2
   3-Phospho-D-glyceroyl phosphate + DADP ⇌ 3-Phospho-D-glycerate + DATP  (cytosol)
   Genes: MMSYN1_0606

3. PGK3
   3-Phospho-D-glyceroyl phosphate + GDP ⇌ 3-Phospho-D-glycerate + GTP  (cytosol)
   Genes: MMSYN1_0606

4. PGK4
   3-Phospho-D-glyceroyl phosphate + DGDP ⇌ 3-Phospho-D-glycerate + DGTP  (cytosol)
   Genes: MMSYN1_0606

5. DNAP
   137 ATP + 38 DATP + 12 DCTP + 12 DGTP + 38 DTTP + 137 H2O → DNA + 137 ADP + 137 H+ + 137 Phosphate + 100 Diphosphate  (cytosol)

6. BIOMASS
   0.022954 1,2-diacylglycerol + 2.1e-05 Acyl carrier protein + 0.001776 DNA + 0.005039 RNA + 0.008658 L-Alanine + 0.002484 L-Arginine + 0.006266 L-Asparagine + 0.005442 L-Aspartate + 25.0033 ATP + 0.004658 Calcium + 0.039664 cholesterol + 0.055853 Chloride + 0.02097 cardiolipin + 0.000158 CoA + 0.001095 CTP + 0.000621 L-Cysteine + 1e-06 dUTPase + 5.7e-05 DATP + 3.8e-05 DCTP + 2.2e-05 DGTP + 6.8e-05 DTTP + 0.020433 fatty acid + 0.00021 FAD + 0.017299 Gal-DAG + 0.003283 L-Glutamine + 0.005754 L-Glutamate + 0.009022 Glycine + 0.00219 GTP + 25 H2O + 0.001213 L-Histidine + 0.008749 L-Isoleucine + 0.84016 Potassium + 0.008533 L-Leucine + 0.004288 lipogalactan + 0.009073 L-Lysine + 0.001765 L-Methionine + 0.00021 5,10-methenyltetrahydrofolate tri-L-glutamate + 0.007763 Magnesium + 0.057153 Sodium + 0.000105 NADP+ + 0.039359 phosphatidylglycerol + 0.002961 L-Phenylalanine + 0.003023 L-Proline + 0.012567 protein + 0.00021 pyridoxal phosphate + 0.006713 L-Serine + 0.006344 spermine + 0.006481 triacylglycerol + 0.00021 thiamin diphosphate + 0.006002 L-Threonine + 0.000415 L-Tryptophan + 0.002284 L-Tyrosine + 0.00219 UTP + 0.007066 L-Valine → 25 ADP + Biomass: total + 25 H+ + 24.9609 Phosphate  (cytosol)

7. NADH oxidase, EC 1.6.3.1, 1.6.3.3
   2 H+ + 2 NADH + O2 → 2 H2O + 2 NAD+  (cytosol)

8. DGSNK
   ATP + Deoxyguanosine → ADP + DGMP + H+  (cytosol)
   Genes: MMSYN1_0330 or MMSYN1_0382

9. DCYTK
   ATP + Deoxycytidine → ADP + DCMP + H+  (cytosol)
   Genes: MMSYN1_0330 or MMSYN1_0382

10. TMPK
   ATP + DTMP → ADP + DTDP  (cytosol)
   Genes: MMSYN1_0045

11. PYK8
   DTDP + H+ + Phosphoenolpyruvate → DTTP + Pyruvate  (cytosol)
   Genes: MMSYN1_0221

12. PDH_E1
   H+ + lipoyl-PdhC + Pyruvate → S-acetyldihydrolipoyl-PdhC + CO2  (cytosol)

13. PDH_E2
   S-acetyldihydrolipoyl-PdhC + CoA → Acetyl-CoA + dihydrolipoyl-PdhC  (cytosol)
   Genes: MMSYN1_0227

14. PDH_E3
   dihydrolipoyl-PdhC + NAD+ → H+ + lipoyl-PdhC + NADH  (cytosol)
   Genes: MMSYN1_0228

15. PDH_acald
   Acetaldehyde + CoA + lipoyl-PdhC → Acetyl-CoA + dihydrolipoyl-PdhC  (cytosol)
   Genes: MMSYN1_0227

16. PYK9
   DUDP + H+ + Phosphoenolpyruvate → DUTP + Pyruvate  (cytosol)
   Genes: MMSYN1_0221

17. CTPDP
   CTP + H2O → CMP + H+ + Diphosphate  (cytosol)

18. FAKr
   ATP + fatty acid → ADP + acyl phosphate  (cytosol)
   Genes: MMSYN1_0420 and MMSYN1_0616 and MMSYN1_0617

19. ACPPAT
   Acyl carrier protein + acyl phosphate → ACP-R + Phosphate  (cytosol)
   Genes: MMSYN1_0419

20. APG3PAT
   acyl phosphate + Glycerol 3-phosphate → 1-acyl-glycerol 3-phosphate + Phosphate  (cytosol)
   Genes: MMSYN1_0117

21. DASYN
   CTP + H+ + phosphatidic acid → CDP-diacylglycerol + Diphosphate  (cytosol)
   Genes: MMSYN1_0304

22. PGSA
   CDP-diacylglycerol + Glycerol 3-phosphate → CMP + H+ + phosphatidylglycerol 3-phosphate  (cytosol)
   Genes: MMSYN1_0875

23. PGPP
   H2O + phosphatidylglycerol 3-phosphate → phosphatidylglycerol + Phosphate  (cytosol)
   Genes: MMSYN1_0214

24. CLPNS
   2 phosphatidylglycerol → cardiolipin + Glycerol  (cytosol)
   Genes: MMSYN1_0147

25. PAPA
   H2O + phosphatidic acid → 1,2-diacylglycerol + Phosphate  (cytosol)

26. DAGGALT
   1,2-diacylglycerol + UDP-galactofuranose → Gal-DAG + H+ + UDP  (cytosol)
   Genes: MMSYN1_0114 or MMSYN1_0697

27. DAGPST
   1,2-diacylglycerol + UDP-galactan → H+ + lipogalactan + UDP  (cytosol)
   Genes: MMSYN1_0114

28. PSSYN
   88 UDP-galactofuranose → 87 H+ + 87 UDP + UDP-galactan  (cytosol)
   Genes: MMSYN1_0113

29. GLY4P
   Tetra-glycine + 3 H2O → 4 Glycine  (cytosol)
   Genes: MMSYN1_0133 or MMSYN1_0305 or MMSYN1_0444 or MMSYN1_0479

30. ISO4P
   3 H2O + Tetra-L-isoleucine → 4 L-Isoleucine  (cytosol)
   Genes: MMSYN1_0133 or MMSYN1_0305 or MMSYN1_0444 or MMSYN1_0479

31. ALA4P
   Tetra-L-alanine + 3 H2O → 4 L-Alanine  (cytosol)
   Genes: MMSYN1_0133 or MMSYN1_0305 or MMSYN1_0444 or MMSYN1_0479

32. ASN4P
   Tetra-L-asparagine + 3 H2O → 4 L-Asparagine  (cytosol)
   Genes: MMSYN1_0133 or MMSYN1_0305 or MMSYN1_0444 or MMSYN1_0479

33. GLNTRAT2
   L-Asparagine + ATP + L-glutamyl-tRNA(Gln) + H2O → ADP + L-Aspartate + L-Glutaminyl-tRNA(Gln) + H+ + Phosphate  (cytosol)
   Genes: MMSYN1_0687 and MMSYN1_0688 and MMSYN1_0689

34. Protein_transl
   23 L-Alanyl-tRNA(Ala) + 12 L-Arginyl-tRNA(Arg) + 27 L-Asparaginyl-tRNA(Asn) + 23 L-Aspartyl-tRNA(Asp) + 896 ATP + 2 L-Cysteinyl-tRNA(Cys) + N-formylmethionyl-tRNA(Met) + 15 L-Glutaminyl-tRNA(Gln) + 27 L-Glutamyl-tRNA(Glu) + 21 Glycyl-tRNA(Gly) + 899 H2O + 5 L-Histidyl-tRNA(His) + 36 L-Isoleucyl-tRNA(Ile) + 36 L-Leucyl-tRNA(Leu) + 39 L-lysyl-tRNA(Lys) + 7 L-methionyl-tRNA(Met) + 16 L-Phenylalanyl-tRNA(Phe) + 11 L-Prolyl-tRNA(Pro) + 23 L-Seryl-tRNA(Ser) + 22 L-Threonyl-tRNA(Thr) + 3 L-Tryptophanyl-tRNA(Trp) + 13 L-Tyrosyl-tRNA(Tyr) + 24 L-Valyl-tRNA(Val) → 896 ADP + Formate + 1282 H+ + L-Methionine + 896 Phosphate + protein + 23 TRNA(Ala) + 12 TRNA(Arg) + 27 TRNA(Asn) + 23 TRNA(Asp) + 2 TRNA(Cys) + 15 TRNA(Gln) + 27 tRNA(Glu) + 21 TRNA(Gly) + 5 TRNA(His) + 36 TRNA(Ile) + 36 TRNA(Leu) + 39 TRNA(Lys) + 8 TRNA(Met) + 16 TRNA(Phe) + 11 TRNA(Pro) + 23 TRNA(Ser) + 22 TRNA(Thr) + 3 TRNA(Trp) + 13 TRNA(Tyr) + 24 TRNA(Val)  (cytosol)
   Genes: MMSYN1_0201 and MMSYN1_0650

35. Protein_degrad
   225 ATP + 609 H2O + protein → 225 ADP + 23 L-Alanine + 12 L-Arginine + 27 L-Asparagine + 23 L-Aspartate + 2 L-Cysteine + 15 L-Glutamine + 27 L-Glutamate + 21 Glycine + 225 H+ + 5 L-Histidine + 36 L-Isoleucine + 36 L-Leucine + 39 L-Lysine + 7 L-Methionine + 16 L-Phenylalanine + 225 Phosphate + 11 L-Proline + 23 L-Serine + 22 L-Threonine + 3 L-Tryptophan + 13 L-Tyrosine + 24 L-Valine  (cytosol)
   Genes: MMSYN1_0394

36. CTPSDUMP
   ATP + DUMP + L-Glutamine + H2O → ADP + DCMP + L-Glutamate + 2 H+ + Phosphate  (cytosol)
   Genes: MMSYN1_0129

37. 5FTHFPGS
   5-Formyltetrahydrofolate + 2 ATP + 2 L-Glutamate → 5-formyltetrahydrofolate tri-L-glutamate + 2 ADP + 2 H+ + 2 Phosphate  (cytosol)
   Genes: MMSYN1_0823

38. GHMT
   L-Serine + tetrahydrofolate tri-L-glutamate → Glycine + H2O + 5,10-methylenetetrahydrofolate tri-L-glutamate  (cytosol)
   Genes: MMSYN1_0799

39. ACP_transl
   2 L-Alanyl-tRNA(Ala) + 3 L-Arginyl-tRNA(Arg) + 3 L-Asparaginyl-tRNA(Asn) + 8 L-Aspartyl-tRNA(Asp) + 169 ATP + N-formylmethionyl-tRNA(Met) + 3 L-Glutaminyl-tRNA(Gln) + 6 L-Glutamyl-tRNA(Glu) + 3 Glycyl-tRNA(Gly) + 172 H2O + 7 L-Isoleucyl-tRNA(Ile) + 13 L-Leucyl-tRNA(Leu) + 7 L-lysyl-tRNA(Lys) + 2 L-methionyl-tRNA(Met) + L-Phenylalanyl-tRNA(Phe) + 6 L-Seryl-tRNA(Ser) + 3 L-Threonyl-tRNA(Thr) + L-Tyrosyl-tRNA(Tyr) + 4 L-Valyl-tRNA(Val) → 169 ADP + apoprotein (acyl carrier protein) + Formate + 242 H+ + L-Methionine + 169 Phosphate + 2 TRNA(Ala) + 3 TRNA(Arg) + 3 TRNA(Asn) + 8 TRNA(Asp) + 3 TRNA(Gln) + 6 tRNA(Glu) + 3 TRNA(Gly) + 7 TRNA(Ile) + 13 TRNA(Leu) + 7 TRNA(Lys) + 3 TRNA(Met) + TRNA(Phe) + 6 TRNA(Ser) + 3 TRNA(Thr) + TRNA(Tyr) + 4 TRNA(Val)  (cytosol)
   Genes: MMSYN1_0201 and MMSYN1_0621 and MMSYN1_0650

40. dUTPase_transl
   4 L-Alanyl-tRNA(Ala) + 2 L-Arginyl-tRNA(Arg) + 28 L-Asparaginyl-tRNA(Asn) + 9 L-Aspartyl-tRNA(Asp) + 387 ATP + 2 L-Cysteinyl-tRNA(Cys) + N-formylmethionyl-tRNA(Met) + 9 L-Glutaminyl-tRNA(Gln) + 13 L-Glutamyl-tRNA(Glu) + 3 Glycyl-tRNA(Gly) + 389 H2O + L-Histidyl-tRNA(His) + 22 L-Isoleucyl-tRNA(Ile) + 16 L-Leucyl-tRNA(Leu) + 15 L-lysyl-tRNA(Lys) + 12 L-Phenylalanyl-tRNA(Phe) + L-Prolyl-tRNA(Pro) + 9 L-Seryl-tRNA(Ser) + 5 L-Threonyl-tRNA(Thr) + 3 L-Tryptophanyl-tRNA(Trp) + 10 L-Tyrosyl-tRNA(Tyr) + 2 L-Valyl-tRNA(Val) → 387 ADP + dUTPase + Formate + 554 H+ + 387 Phosphate + 4 TRNA(Ala) + 2 TRNA(Arg) + 28 TRNA(Asn) + 9 TRNA(Asp) + 2 TRNA(Cys) + 9 TRNA(Gln) + 13 tRNA(Glu) + 3 TRNA(Gly) + TRNA(His) + 22 TRNA(Ile) + 16 TRNA(Leu) + 15 TRNA(Lys) + TRNA(Met) + 12 TRNA(Phe) + TRNA(Pro) + 9 TRNA(Ser) + 5 TRNA(Thr) + 3 TRNA(Trp) + 10 TRNA(Tyr) + 2 TRNA(Val)  (cytosol)
   Genes: MMSYN1_0201 and MMSYN1_0447

41. LEU4P
   3 H2O + Tetra-L-leucine → 4 L-Leucine  (cytosol)
   Genes: MMSYN1_0133 or MMSYN1_0305 or MMSYN1_0444 or MMSYN1_0479

42. GLN4P
   Tetra-L-glutamine + 3 H2O → 4 L-Glutamine  (cytosol)
   Genes: MMSYN1_0133 or MMSYN1_0305 or MMSYN1_0444 or MMSYN1_0479

43. HIS4P
   3 H2O + Tetra-L-histidine → 4 L-Histidine  (cytosol)
   Genes: MMSYN1_0133 or MMSYN1_0305 or MMSYN1_0444 or MMSYN1_0479

44. LYS4P
   3 H2O + Tetra-L-lysine → 4 L-Lysine  (cytosol)
   Genes: MMSYN1_0133 or MMSYN1_0305 or MMSYN1_0444 or MMSYN1_0479

45. PRO4P
   3 H2O + Tetra-L-proline → 4 L-Proline  (cytosol)
   Genes: MMSYN1_0133 or MMSYN1_0305 or MMSYN1_0444 or MMSYN1_0479

46. PHE4P
   3 H2O + Tetra-L-phenylalanine → 4 L-Phenylalanine  (cytosol)
   Genes: MMSYN1_0133 or MMSYN1_0305 or MMSYN1_0444 or MMSYN1_0479

47. THR4P
   3 H2O + Tetra-L-threonine → 4 L-Threonine  (cytosol)
   Genes: MMSYN1_0133 or MMSYN1_0305 or MMSYN1_0444 or MMSYN1_0479

48. TRP4P
   3 H2O + Tetra-L-tryptophan → 4 L-Tryptophan  (cytosol)
   Genes: MMSYN1_0133 or MMSYN1_0305 or MMSYN1_0444 or MMSYN1_0479

49. TYR4P
   3 H2O + Tetra-L-tyrosine → 4 L-Tyrosine  (cytosol)
   Genes: MMSYN1_0133 or MMSYN1_0305 or MMSYN1_0444 or MMSYN1_0479

50. VAL4P
   3 H2O + Tetra-L-valine → 4 L-Valine  (cytosol)
   Genes: MMSYN1_0133 or MMSYN1_0305 or MMSYN1_0444 or MMSYN1_0479

51. SER4P
   3 H2O + Tetra-L-serine → 4 L-Serine  (cytosol)
   Genes: MMSYN1_0133 or MMSYN1_0305 or MMSYN1_0444 or MMSYN1_0479

52. MET4P
   3 H2O + Tetra-L-methionine → 4 L-Methionine  (cytosol)
   Genes: MMSYN1_0133 or MMSYN1_0305 or MMSYN1_0444 or MMSYN1_0479

53. NCTPPRT
   H+ + Nicotinate + 5-Phospho-alpha-D-ribose 1-diphosphate → Nicotinate D-ribonucleotide + Diphosphate  (cytosol)
   Genes: MMSYN1_0614

54. NADS
   ATP + Deamino-NAD+ + NH3 → AMP + NAD+ + Diphosphate  (cytosol)
   Genes: MMSYN1_0378

55. NADHK
   ATP + NADH → ADP + H+ + NADPH  (cytosol)
   Genes: MMSYN1_0259

56. MTHFC
   H2O + 5,10-methenyltetrahydrofolate tri-L-glutamate → 10-formyltetrahydrofolate tri-L-glutamate + H+  (cytosol)
   Genes: MMSYN1_0684

57. RNAP
   68 ATP + 20 CTP + 25 GTP + 41 H2O + 28 UTP → RNA + 41 ADP + 41 H+ + 41 Phosphate + 100 Diphosphate  (cytosol)

58. RNA_degrad
   RNA + 100 H2O → 27 AMP + 20 CMP + 25 GMP + 100 H+ + 28 UMP  (cytosol)

59. Kt6
   ATP [cytosol] + H2O [cytosol] + Potassium [extracellular space] + Sodium [cytosol] → ADP [cytosol] + H+ [cytosol] + Potassium [cytosol] + Sodium [extracellular space] + Phosphate [cytosol]
   Genes: MMSYN1_0685 and MMSYN1_0686

60. PYK7
   DCDP + H+ + Phosphoenolpyruvate → DCTP + Pyruvate  (cytosol)
   Genes: MMSYN1_0221

61. DCTPDP
   DCTP + H2O → DCMP + H+ + Diphosphate  (cytosol)

62. DCTPMP
   DCTP + H2O → DCDP + H+ + Phosphate  (cytosol)

63. DCDPMP
   DCDP + H2O → DCMP + H+ + Phosphate  (cytosol)

Genes: MMSYN1_0451, MMSYN1_0227, MMSYN1_0228, MMSYN1_0606, MMSYN1_0330, MMSYN1_0382, MMSYN1_0221, MMSYN1_0045, MMSYN1_0129, MMSYN1_0420, MMSYN1_0616, MMSYN1_0617, MMSYN1_0419, MMSYN1_0117, MMSYN1_0304, MMSYN1_0875, MMSYN1_0214, MMSYN1_0147, MMSYN1_0114, MMSYN1_0697, MMSYN1_0113, MMSYN1_0133, MMSYN1_0305, MMSYN1_0444, MMSYN1_0479, MMSYN1_0687, MMSYN1_0688, MMSYN1_0689, MMSYN1_0614, MMSYN1_0378, MMSYN1_0259, MMSYN1_0823, MMSYN1_0684, MMSYN1_0799, MMSYN1_0201, MMSYN1_0650, MMSYN1_0621, MMSYN1_0447, MMSYN1_0394, MMSYN1_0685, MMSYN1_0686